A KEGG organism pathway
Organism: Platalea leucorodia (Eurasian spoonbill) (Eukaryotes > Animals > Birds > Pelecaniformes)
Projected from a reference pathway through KEGG orthologs, so not all of it need apply to this organism.
Only part of this genome's gene assignments is listed here.

Reactions
  (GlcNAc)1 (Man)1 (Ser/Thr)1 => O-mannose core M3. G13087 + UDP-N-acetyl-D-galactosamine <=> O-mannose core M3 + UDP (R12292, EC 2.4.1.313). Catalysed by beta-1,3-N-acetylgalactosaminyltransferase 2: B3GALNT2 (309587904).
  O-mannose core M3 => Phospho-core M3. O-mannose core M3 + ATP <=> Phospho-core M3 + ADP (R12293, EC 2.7.1.183). Catalysed by glycoprotein-mannosyl O6-kinase: POMK (309592356).

Other genes on the map
  ST3GAL3 (309590375): N-acetyllactosaminide alpha-2,3-sialyltransferase (sialyltransferase 6) [K00781; EC 2.4.3.6]
  B4GALT1 (309602983): beta-1,4-galactosyltransferase 1 [K07966; EC 2.4.1.22, 2.4.1.90, 2.4.1.38, 2.4.1.-]

This pathway is Mannose type O-glycan biosynthesis - Platalea leucorodia (Eurasian spoonbill).
KEGG pathway plec00515
Class: Metabolism > Glycan biosynthesis and metabolism

Biosynthesis of mammalian O-mannosyl glycans is initiated by the transfer of mannose from mannose-P-Dol to serine or threonine residue, followed by extensions with N-acetylglucosamine (GlcNAc) and galactose (Gal) to generate core M1, M2 and M3 glycans. Core M1 and M2 glycans can then be further attached by fucose residues, sialic acid terminals and sulfatded glucuroinc acid terminals. Core M3 glycan is involved in the synthesis of alpha-dystroglycan, a heavily glycosylated protein found in muscle and brain tissues. Core M3 glycan contains a tandem repeat of ribitol 5-phosphate (Rbo5P) and -alpha3-GlcA-beta3-Xyl- repeating structures. Defects of genes encoding core glycans and modified core M3 glycans are associated with various congenital diseases, such as muscular dystrophies caused by reduced O-mannosylation of alpha-dystroglycan in skeletal muscles.
